Pathway: propanoate metabolic pathway
Species: Chlorocebus sabaeus
Database: Rat Genome Database Pathway Ontology annotations
Description: Those metabolic reactions involved in the synthesis, utilization and/or degradation of propanoate - any salt or ester of propanoic or propionic acid. Several propanoates are used in the food industry.
Identifier: PW:0000064
Parent terms: is a carbohydrate metabolic pathway
Evidence codes: ISO sequence orthology

Genes annotated directly: ISO from SMPDB (19):
ABAT, ACACA, ACADM, ACAT1, ACSS3, ALDH6A1, BCKDHA, BCKDHB, DBT, DLD, ECHS1, HIBCH, LDHAL6B, LOC119618631, MCEE, MLYCD, MMUT, PCCA, PCCB
